Organism: Lotus japonicus
Source: MapMan bin assignment (MapMan store resource 543)

Genes assigned to this bin (1):
- lotjagi1g1v0172200

MapMan bin: Protein modification > acetylation > NatA/NatE N-terminal acetylase complexes > NatE catalytic component NAA50
Identifier: 18.2.1.2
Parent bin: Protein modification > acetylation > NatA/NatE N-terminal acetylase complexes
